A KEGG organism pathway
Organism: Pulveribacter suum (Prokaryotes > Bacteria > Betaproteobacteria > Pulveribacter)
Projected from a reference pathway through KEGG orthologs, so not all of it need apply to this organism.

Reactions
- 2-Hydroxy-2,4-pentadienoate => 4-Hydroxy-2-oxopentanoate. 2-Hydroxy-2,4-pentadienoate + H2O <=> 4-Hydroxy-2-oxopentanoate (R02601, EC 4.2.1.80). Catalysed by 2-keto-4-pentenoate hydratase: C7H73_08275.
- 2-Hydroxymuconate <=> gamma-Oxalocrotonate (R03966, EC 5.3.2.6). Catalysed by 4-oxalocrotonate tautomerase: C7H73_01385.
- 3-Oxoadipyl-CoA => Succinyl-CoA + Acetyl-CoA. Succinyl-CoA + Acetyl-CoA <=> CoA + 3-Oxoadipyl-CoA (R00829, EC 2.3.1.16). Catalysed by acetyl-CoA acyltransferase: C7H73_14920.
- 3-Hydroxypimeloyl-CoA => 3-Oxopimeloyl-CoA. 3-Hydroxypimeloyl-CoA + NAD+ <=> 3-Oxopimeloyl-CoA + NADH + H+ (R05305, EC 1.1.1.35). Catalysed by 3-hydroxyacyl-CoA dehydrogenase / enoyl-CoA hydratase / 3-hydroxybutyryl-CoA epimerase: C7H73_12760; 3-hydroxyacyl-CoA dehydrogenase: C7H73_10910, C7H73_14925.
- 3-Oxopimeloyl-CoA => Glutaryl-CoA. 3-Oxopimeloyl-CoA + CoA <=> Glutaryl-CoA + Acetyl-CoA (R05586, EC 2.3.1.16). Catalysed by acetyl-CoA acyltransferase: C7H73_14920.
- Glutaryl-CoA => Crotonoyl-CoA. Glutaryl-CoA + Electron-transferring flavoprotein <=> Crotonoyl-CoA + Reduced electron-transferring flavoprotein + CO2 (R02488, EC 1.3.8.6). Catalysed by glutaryl-CoA dehydrogenase: C7H73_06490.
- Crotonoyl-CoA => (S)-3-Hydroxybutanoyl-CoA. (S)-3-Hydroxybutanoyl-CoA <=> Crotonoyl-CoA + H2O (R03026, EC 4.2.1.17). Catalysed by enoyl-CoA hydratase: C7H73_04440; 3-hydroxyacyl-CoA dehydrogenase / enoyl-CoA hydratase / 3-hydroxybutyryl-CoA epimerase: C7H73_12760.
- (S)-3-Hydroxybutanoyl-CoA => Acetoacetyl-CoA. (S)-3-Hydroxybutanoyl-CoA + NADP+ <=> Acetoacetyl-CoA + NADPH + H+ (R01976, EC 1.1.1.157). Catalysed by 3-hydroxybutyryl-CoA dehydrogenase: C7H73_11910, C7H73_00065.
- Acetoacetyl-CoA => Acetyl-CoA. 2 Acetyl-CoA <=> CoA + Acetoacetyl-CoA (R00238, EC 2.3.1.16, 2.3.1.9). Catalysed by acetyl-CoA C-acetyltransferase: C7H73_10905, C7H73_03870, C7H73_08045, C7H73_09370, C7H73_12755; acetyl-CoA acyltransferase: C7H73_14920.

Name of this pathway: Benzoate degradation - Pulveribacter suum
KEGG pathway melm00362
Class: Metabolism > Xenobiotics biodegradation and metabolism
